UMP biosynthesis via de novo pathway in Nostoc punctiforme PCC 73102

Class: Pyrimidine metabolism. Proteins placed by automatic annotation (unreviewed entries).

Sub-pathway: (S)-dihydroorotate from bicarbonate
Step 1 of 3: carbamoyl-phosphate synthase (glutamine-hydrolyzing) (EC 6.3.5.5); glutaminase (EC 3.5.1.2). Genes: carA (Npun_R1193, B2IX96)
  hydrogencarbonate + L-glutamine + 2 ATP + H2O = carbamoyl phosphate + L-glutamate + 2 ADP + phosphate + 2 H(+) [RHEA:18633]
  L-glutamine + H2O = L-glutamate + NH4(+) [RHEA:15889]
Step 1 of 3: carbamoyl-phosphate synthase (glutamine-hydrolyzing) (EC 6.3.5.5); carbamoyl-phosphate synthase (ammonia) (EC 6.3.4.16). Genes: carB (Npun_R5798, B2J980)
  hydrogencarbonate + L-glutamine + 2 ATP + H2O = carbamoyl phosphate + L-glutamate + 2 ADP + phosphate + 2 H(+) [RHEA:18633]
  hydrogencarbonate + NH4(+) + 2 ATP = carbamoyl phosphate + 2 ADP + phosphate + 2 H(+) [RHEA:18029]
Step 2 of 3: aspartate carbamoyltransferase (EC 2.1.3.2). Genes: pyrB (Npun_F5181, B2J363)
  carbamoyl phosphate + L-aspartate = N-carbamoyl-L-aspartate + phosphate + H(+) [RHEA:20013]

Sub-pathway: UMP from orotate
Step 1 of 2: orotate phosphoribosyltransferase (EC 2.4.2.10). Genes: pyrE (Npun_F4479, B2IUS1)
  orotidine 5'-phosphate + diphosphate = orotate + 5-phospho-alpha-D-ribose 1-diphosphate [RHEA:10380]
Step 2 of 2: orotidine-5'-phosphate decarboxylase (EC 4.1.1.23). Genes: pyrF (Npun_R3868, B2J595)
  orotidine 5'-phosphate + H(+) = UMP + CO2 [RHEA:11596]
Step 2 of 2: orotidine-5'-phosphate decarboxylase (EC 4.1.1.23); orotate phosphoribosyltransferase (EC 2.4.2.10). Genes: pyrE (Npun_R3577, B2J1X1)
  orotidine 5'-phosphate + H(+) = UMP + CO2 [RHEA:11596]
  orotidine 5'-phosphate + diphosphate = orotate + 5-phospho-alpha-D-ribose 1-diphosphate [RHEA:10380]
